AMP biosynthesis via salvage pathway in Caballeronia pedi

Class: Purine metabolism. Proteins placed by automatic annotation (unreviewed entries).

Sub-pathway: AMP from ADP
Step 1 of 1: adenylate kinase (EC 2.7.4.3). Genes: adk (AWB80_04300, A0A158BY49)
  AMP + ATP = 2 ADP [RHEA:12973]

Sub-pathway: AMP from adenine
Step 1 of 1: adenine phosphoribosyltransferase (EC 2.4.2.7). Genes: apt (AWB80_00138, A0A157Z2X5)
  AMP + diphosphate = 5-phospho-alpha-D-ribose 1-diphosphate + adenine [RHEA:16609]
